MapMan bin: Protein homeostasis > ubiquitin-proteasome system > N-degron pathways > Ac/N-degron pathway
Species: Oryza alta
Database: MapMan bin assignment (PLAZA 5.0)
Identifier: 19.2.1.1
Parent bin: Protein homeostasis > ubiquitin-proteasome system > N-degron pathways
Child terms with annotated genes: Protein homeostasis > ubiquitin-proteasome system > N-degron pathways > Ac/N-degron pathway > Doa10 E3 ubiquitin ligase complex (9)

Protein homeostasis > ubiquitin-proteasome system > N-degron pathways > Ac/N-degron pathway > Doa10 E3 ubiquitin ligase complex (9):
GWHGAZTO023661, GWHGAZTO037309, GWHGAZTO039725, GWHGAZTO046281, GWHGAZTO046286, GWHGAZTO073845, GWHGAZTO086164, GWHGAZTO088533, GWHGAZTO093215
